Pathway: Starch and sucrose metabolism - Marivirga arenosa
KEGG pathway marp00500
Organism: Marivirga arenosa (Prokaryotes > Bacteria > Bacteroidota > Marivirga)
Projected from a reference pathway through KEGG orthologs, so not all of it need apply to this organism.
Only part of this genome's gene assignments is listed here.
Class: Metabolism > Carbohydrate metabolism

Reactions:
alpha,alpha-Trehalose => D-Glucose. alpha,alpha-Trehalose + H2O <=> 2 D-Glucose (R00010, EC 3.2.1.28). Catalysed by alpha,alpha-trehalase: treF (QYS47_32850).
D-Glucose 6-phosphate <=> D-Fructose 6-phosphate (R00771, EC 5.3.1.9). Catalysed by glucose-6-phosphate isomerase: pgi (QYS47_33660).
Cellobiose => D-Glucose. Cellobiose + H2O <=> 2 D-Glucose (R00306, EC 3.2.1.21). Catalysed by beta-glucosidase: QYS47_29725.
Cellodextrin => Cellobiose + D-Glucose. Cellodextrin + (n-2) H2O <=> (n-2) D-Glucose + Cellobiose (R02887, EC 3.2.1.21). Catalysed by beta-glucosidase: QYS47_29725.
Starch <=> Dextrin + Maltose (R02112, EC 3.2.1.1). Catalysed by alpha-amylase: QYS47_31575.
Maltose => D-Glucose. Maltose + H2O <=> 2 D-Glucose (R00028, EC 3.2.1.20). Catalysed by alpha-glucosidase: QYS47_31560.
Maltodextrin => Maltose. Maltodextrin + H2O <=> Maltose (R11262, EC 3.2.1.1). Catalysed by alpha-amylase: QYS47_31575.
Sucrose => D-Glucose + D-Fructose. Sucrose + H2O <=> D-Fructose + D-Glucose (R00801, EC 3.2.1.20). Catalysed by alpha-glucosidase: QYS47_31560.
beta-D-Glucoside => D-Glucose. beta-D-Glucoside + H2O <=> D-Glucose + ROH (R03527, EC 3.2.1.21). Catalysed by beta-glucosidase: QYS47_29725.
